Organism: Avicennia marina
Source: MapMan bin assignment (PLAZA 5.0)

ATPase component SYD/BRM/MINU (5):
MSTRG.20843 MSTRG.18415 MSTRG.4011 MSTRG.17279 MSTRG.10001

Component SWI3 (4):
MSTRG.24517, MSTRG.22404, MSTRG.16799, MSTRG.11263

Component SWP73 (2):
MSTRG.3080, MSTRG.9326

Component ARP7 (2):
MSTRG.9738, MSTRG.9739

Component BSH (1):
MSTRG.20325

MapMan bin: Chromatin organisation > nucleosome remodeling > SWI/SNF chromatin remodeling complexes > core modules
Identifier: 12.4.1.1
Parent bin: Chromatin organisation > nucleosome remodeling > SWI/SNF chromatin remodeling complexes
Child terms with annotated genes: Chromatin organisation > nucleosome remodeling > SWI/SNF chromatin remodeling complexes > core modules > ATPase component SYD/BRM/MINU (5); Chromatin organisation > nucleosome remodeling > SWI/SNF chromatin remodeling complexes > core modules > component SWI3 (4); Chromatin organisation > nucleosome remodeling > SWI/SNF chromatin remodeling complexes > core modules > component SWP73 (2); Chromatin organisation > nucleosome remodeling > SWI/SNF chromatin remodeling complexes > core modules > component ARP7 (2); Chromatin organisation > nucleosome remodeling > SWI/SNF chromatin remodeling complexes > core modules > component BSH (1)
